# Nutrient uptake > nitrogen assimilation > glutamate deamination

Organism: Amborella trichopoda
Source: MapMan bin assignment (PLAZA 5.0)

Nutrient uptake > nitrogen assimilation > glutamate deamination > glutamate dehydrogenase (3):
ATR0789G185, ATR0697G131, ATR0665G618

Identifier: 25.1.5
Parent bin: Nutrient uptake > nitrogen assimilation
Child terms with annotated genes: Nutrient uptake > nitrogen assimilation > glutamate deamination > glutamate dehydrogenase (3)
